Protein homeostasis > protein quality control > Hsp90 chaperone system > chaperone (Hsp90)
Arabidopsis thaliana, MapMan bin assignment (MapMan store resource 532)

Identifier: 19.1.6.1
Parent bin: Protein homeostasis > protein quality control > Hsp90 chaperone system

Genes assigned to this bin (7):
CR88 HSP81-2 HSP81-3 Hsp81.4 Hsp89.1 HSP90.1 SHD
